# Ribosome - Bacillus toyonensis
KEGG pathway bty03010
Organism: Bacillus toyonensis (Prokaryotes > Bacteria > Bacilli > Bacillus)
Derived from the reference map by orthology, which does not show that the pathway is active here.
Class: Genetic Information Processing > Translation

Genes
* Btoyo_2140: small subunit ribosomal RNA [K01977]
* Btoyo_2695: small subunit ribosomal RNA [K01977]
* Btoyo_2718: small subunit ribosomal RNA [K01977]
* Btoyo_2777: small subunit ribosomal RNA [K01977]
* Btoyo_2854: small subunit ribosomal RNA [K01977]
* Btoyo_2955: small subunit ribosomal RNA [K01977]
* Btoyo_2975: small subunit ribosomal RNA [K01977]
* Btoyo_2985: small subunit ribosomal RNA [K01977]
* Btoyo_2990: small subunit ribosomal RNA [K01977]
* Btoyo_2999: small subunit ribosomal RNA [K01977]
* Btoyo_3201: small subunit ribosomal RNA [K01977]
* Btoyo_3395: small subunit ribosomal RNA [K01977]
* Btoyo_2139: large subunit ribosomal RNA [K01980]
* Btoyo_2698: large subunit ribosomal RNA [K01980]
* Btoyo_2721: large subunit ribosomal RNA [K01980]
* Btoyo_2778: large subunit ribosomal RNA [K01980]
* Btoyo_2855: large subunit ribosomal RNA [K01980]
* Btoyo_2956: large subunit ribosomal RNA [K01980]
* Btoyo_2976: large subunit ribosomal RNA [K01980]
* Btoyo_2986: large subunit ribosomal RNA [K01980]
* Btoyo_2991: large subunit ribosomal RNA [K01980]
* Btoyo_3000: large subunit ribosomal RNA [K01980]
* Btoyo_3202: large subunit ribosomal RNA [K01980]
* Btoyo_3396: large subunit ribosomal RNA [K01980]
* Btoyo_2138: 5S ribosomal RNA [K01985]
* Btoyo_2699: 5S ribosomal RNA [K01985]
* Btoyo_2722: 5S ribosomal RNA [K01985]
* Btoyo_2779: 5S ribosomal RNA [K01985]
* Btoyo_2856: 5S ribosomal RNA [K01985]
* Btoyo_2957: 5S ribosomal RNA [K01985]
* Btoyo_2977: 5S ribosomal RNA [K01985]
* Btoyo_2987: 5S ribosomal RNA [K01985]
* Btoyo_2992: 5S ribosomal RNA [K01985]
* Btoyo_3001: 5S ribosomal RNA [K01985]
* Btoyo_3203: 5S ribosomal RNA [K01985]
* Btoyo_3397: 5S ribosomal RNA [K01985]
* Btoyo_4136: SSU ribosomal protein S1p [K02945]
* Btoyo_1062: SSU ribosomal protein S2p (SAe) [K02967]
* Btoyo_2818: SSU ribosomal protein S3p (S3e) [K02982]
* Btoyo_1892: SSU ribosomal protein S4p (S9e) [K02986]
* Btoyo_2829: SSU ribosomal protein S5p (S2e) [K02988]
* Btoyo_2673: SSU ribosomal protein S6p [K02990]
* Btoyo_2808: SSU ribosomal protein S7p (S5e) [K02992]
* Btoyo_2826: SSU ribosomal protein S8p (S15Ae) [K02994]
* Btoyo_2846: SSU ribosomal protein S9p (S16e) [K02996]
* Btoyo_2811: SSU ribosomal protein S10p (S20e) [K02946]
* Btoyo_2838: SSU ribosomal protein S11p (S14e) [K02948]
* Btoyo_2807: SSU ribosomal protein S12p (S23e) [K02950]
* Btoyo_2837: SSU ribosomal protein S13p (S18e) [K02952]
* Btoyo_2825: SSU ribosomal protein S14p (S29e)-SSU ribosomal protein S14p (S29e), zinc-dependent [K02954]
* Btoyo_1043: SSU ribosomal protein S15p (S13e) [K02956]
* Btoyo_1081: SSU ribosomal protein S16p [K02959]
* Btoyo_2821: SSU ribosomal protein S17p (S11e) [K02961]
* Btoyo_2671: SSU ribosomal protein S18p-SSU ribosomal protein S18p, zinc-independent [K02963]
* Btoyo_2816: SSU ribosomal protein S19p (S15e) [K02965]
* Btoyo_1563: SSU ribosomal protein S20p [K02968]
* Btoyo_1550: SSU ribosomal protein S21p [K02970]
* Btoyo_2800: LSU ribosomal protein L1p (L10Ae) [K02863]
* Btoyo_2815: LSU ribosomal protein L2p (L8e) [K02886]
* Btoyo_2812: LSU ribosomal protein L3p (L3e) [K02906]
* Btoyo_2813: LSU ribosomal protein L4p (L1e) [K02926]
* Btoyo_2824: LSU ribosomal protein L5p (L11e) [K02931]
* Btoyo_2827: LSU ribosomal protein L6p (L9e) [K02933]
* Btoyo_2806: Firmicutes ribosomal L7Ae family protein [K07590]
* Btoyo_2668: LSU ribosomal protein L9p [K02939]
* Btoyo_2801: LSU ribosomal protein L10p (P0) [K02864]
* Btoyo_2799: LSU ribosomal protein L11p (L12e) [K02867]
* Btoyo_2802: LSU ribosomal protein L7/L12 (P1/P2) [K02935]
* Btoyo_2845: LSU ribosomal protein L13p (L13Ae) [K02871]
* Btoyo_2822: LSU ribosomal protein L14p (L23e) [K02874]
* Btoyo_2831: LSU ribosomal protein L15p (L27Ae) [K02876]
* Btoyo_2819: LSU ribosomal protein L16p (L10e) [K02878]
* Btoyo_2840: LSU ribosomal protein L17p [K02879]
* Btoyo_2828: LSU ribosomal protein L18p (L5e) [K02881]
* Btoyo_1077: LSU ribosomal protein L19p [K02884]
* Btoyo_1810: LSU ribosomal protein L20p [K02887]
* Btoyo_1684: LSU ribosomal protein L21p [K02888]
* Btoyo_2817: LSU ribosomal protein L22p (L17e) [K02890]
* Btoyo_2814: LSU ribosomal protein L23p (L23Ae) [K02892]
* Btoyo_2823: LSU ribosomal protein L24p (L26e) [K02895]
* Btoyo_1682: LSU ribosomal protein L27p [K02899]
* Btoyo_1095: LSU ribosomal protein L28p [K02902]
* Btoyo_2820: LSU ribosomal protein L29p (L35e) [K02904]
* Btoyo_2830: LSU ribosomal protein L30p (L7e) [K02907]
* Btoyo_1169: LSU ribosomal protein L32p [K02911]
* Btoyo_1582: LSU ribosomal protein L33p-LSU ribosomal protein L33p, zinc-dependent [K02913]
* Btoyo_2796: LSU ribosomal protein L33p-LSU ribosomal protein L33p, zinc-dependent [K02913]
* Btoyo_2688: LSU ribosomal protein L34p [K02914]
* Btoyo_1811: LSU ribosomal protein L35p [K02916]
* Btoyo_2836: LSU ribosomal protein L36p [K02919]
